Organism: Volvox carteri. PlantSEED functional roles with their genes and reactions; genes were assigned by protein similarity to curated Arabidopsis enzymes.

UDP-glucose dehydrogenase (EC 1.1.1.22)
  genes: Vocar20003053m, Vocar20011998m, Vocar20000495m
  H2O + 2 NAD + UDP-glucose <=> 2 NADH + 3 H+ + UDPglucuronate
UDP-glucuronate decarboxylase (EC 4.1.1.35)
  genes: Vocar20010119m
  H+ + UDPglucuronate => CO2 + UDP-xylose
UDP-sugar pyrophosphorylase (EC 2.7.7.64)
  genes: Vocar20010534m, Vocar20005448m
  UTP + H+ + beta-L-Arabinose 1-phosphate <=> PPi + UDP-L-ARABINOSE
  PPi + UDPgalacturonate <=> UTP + H+ + D-Galacturonate 1-phosphate
  UTP + H+ + 1-Phospho-alpha-D-glucuronate <=> PPi + UDPglucuronate
Inositol oxygenase (EC 1.13.99.1)
  genes: Vocar20009746m
  O2 + L-Inositol => H2O + H+ + beta-D-Glucuronic acid

PlantSEED subsystem: UDP-D-glucuronate, UDP-D-xylose and UDP-D-apiose biosynthesis.
Class: Carbohydrates
MetaCyc pathways covered: UDP-α-D-xylose biosynthesis; UDP-α-D-glucuronate biosynthesis (from myo-inositol); UDP-D-apiose biosynthesis (from UDP-D-glucuronate)